Organism: Pluvianellus socialis. Proteins placed by automatic annotation (unreviewed entries).

Member: cholesterol monooxygenase (side-chain-cleaving) (EC 1.14.15.6). Genes: Cyp11a1_1 (PLUSOC_R15508, A0A7L3CY15), Cyp11a1_0 (PLUSOC_R02177, A0A7L3CZ08)
  6 reduced [adrenodoxin] + cholesterol + 3 O2 + 6 H(+) = 4-methylpentanal + pregnenolone + 6 oxidized [adrenodoxin] + 4 H2O [RHEA:35739]

Pathway: C21-steroid hormone metabolism (lipid metabolism) in Pluvianellus socialis.
